AGORA2 Propionibacterium propionicum F0230a: Peptide metabolism
Organism: Propionibacterium propionicum F0230a
18 reactions and 4 genes.
Reactions are grouped by the subsystem they have in other AGORA2 strains.

reaction | equation | compartment | EC | gene rule | PMID
Hydrolysis of L-alanyl-L-aspartate | L-alanyl-L-aspartate + H2O ⇌ L-alanine + L-aspartate | cytoplasm | 3.4.11.23 | g.27741.CDS.2162 or g.27741.CDS.1272 or g.27741.CDS.2386 or g.27741.CDS.1301 | -
Hydrolysis of L-alanyl-L-glutamine | L-alanyl-L-glutamine + H2O ⇌ L-alanine + L-glutamine | cytoplasm | 3.4.11.23 | g.27741.CDS.1272 or g.27741.CDS.2162 or g.27741.CDS.2386 or g.27741.CDS.1301 | -
Hydrolysis of L-alanyl-L-glutamate | L-alanyl-L-glutamate + H2O ⇌ L-alanine + L-glutamate | cytoplasm | 3.4.11.23 | g.27741.CDS.1272 or g.27741.CDS.2162 or g.27741.CDS.2386 or g.27741.CDS.1301 | -
Hydrolysis of L-alanylglycine | L-alanylglycine + H2O ⇌ L-alanine + Glycine | cytoplasm | 3.4.11.23 | g.27741.CDS.2162 or g.27741.CDS.1272 or g.27741.CDS.2386 or g.27741.CDS.1301 | -
Hydrolysis of L-alanyl-L-histidine | L-alanyl-L-histidine + H2O ⇌ L-alanine + L-histidine | cytoplasm | 3.4.11.23 | g.27741.CDS.1272 or g.27741.CDS.2162 or g.27741.CDS.2386 or g.27741.CDS.1301 | -
Hydrolysis of L-alanyl-L-leucine | L-alanyl-L-leucine + H2O ⇌ L-alanine + L-leucine | cytoplasm | 3.4.11.23 | g.27741.CDS.1272 or g.27741.CDS.2162 or g.27741.CDS.2386 or g.27741.CDS.1301 | -
Hydrolysis of L-alanyl-L-threonine | L-alanyl-L-threonine + H2O ⇌ L-alanine + L-threonine | cytoplasm | 3.4.11.23 | g.27741.CDS.1272 or g.27741.CDS.2162 or g.27741.CDS.2386 or g.27741.CDS.1301 | -
Hydrolysis of L-methionyl-L-alanine | H2O + L-methionyl-L-alanine ⇌ L-alanine + L-methionine | cytoplasm | 3.4.11.23 | g.27741.CDS.1272 or g.27741.CDS.2162 or g.27741.CDS.2386 or g.27741.CDS.1301 | -
Hydrolysis of Glycyl-L-methionine | Glycyl-L-methionine + H2O ⇌ Glycine + L-methionine | cytoplasm | 3.4.11.23 | g.27741.CDS.1272 or g.27741.CDS.2162 or g.27741.CDS.2386 or g.27741.CDS.1301 | -
Hydrolysis of Glycyl-L-asparagine | Glycyl-L-asparagine + H2O ⇌ L-asparagine + Glycine | cytoplasm | 3.4.11.23 | g.27741.CDS.1272 or g.27741.CDS.2162 or g.27741.CDS.2386 or g.27741.CDS.1301 | -
Hydrolysis of Glycyl-L-aspartate | Glycyl-L-aspartate + H2O ⇌ L-aspartate + Glycine | cytoplasm | 3.4.11.23 | g.27741.CDS.2162 or g.27741.CDS.1272 or g.27741.CDS.2386 or g.27741.CDS.1301 | -
Hydrolysis of Glycyl-L-glutamine | Glycyl-L-glutamine + H2O ⇌ L-glutamine + Glycine | cytoplasm | 3.4.11.23 | g.27741.CDS.2162 or g.27741.CDS.1272 or g.27741.CDS.2386 or g.27741.CDS.1301 | -
Hydrolysis of Glycyl-L-glutamate | Glycyl-L-glutamate + H2O ⇌ L-glutamate + Glycine | cytoplasm | 3.4.11.23 | g.27741.CDS.1272 or g.27741.CDS.2162 or g.27741.CDS.2386 or g.27741.CDS.1301 | -
Hydrolysis of Glycylleucine | Glycylleucine + H2O ⇌ Glycine + L-leucine | cytoplasm | 3.4.11.2 | g.27741.CDS.1272 or g.27741.CDS.2162 or g.27741.CDS.2386 or g.27741.CDS.1301 | -
Hydrolysis of Glycylphenylalanine | Glycylphenylalanine + H2O ⇌ Glycine + L-phenylalanine | cytoplasm | 3.4.11.2 | g.27741.CDS.1272 or g.27741.CDS.2162 or g.27741.CDS.2386 or g.27741.CDS.1301 | -
Hydrolysis of Prolylglycine | Glycylproline + H2O ⇌ Glycine + L-proline | cytoplasm | 3.4.13.18 | g.27741.CDS.2162 or g.27741.CDS.1272 or g.27741.CDS.2386 or g.27741.CDS.1301 | -
Hydrolysis of Glycyl-L-tyrosine | Glycyl-L-tyrosine + H2O ⇌ Glycine + L-tyrosine | cytoplasm | 3.4.11.23 | g.27741.CDS.2162 or g.27741.CDS.1272 or g.27741.CDS.2386 or g.27741.CDS.1301 | -
Gly-Cys aminopeptidase | Gly-Cys + H2O → L-cysteine + Glycine | cytoplasm | - | g.27741.CDS.1272 or g.27741.CDS.2162 or g.27741.CDS.2386 or g.27741.CDS.1301 | -